Platelet homeostasis

Organism: Gallus gallus
Source: Reactome R-GGA-418346

Inferred computationally, by protein orthology, from the curated human pathway; names of forms and residue numbers follow that pathway's proteins.

Part of: Hemostasis
Sub-pathways:
- Nitric oxide stimulates guanylate cyclase
- Platelet calcium homeostasis
- Platelet sensitization by LDL

PMID: 10798271, 16297879

Steps (the source gives no order):

(1) Binding of ATP to P2X receptors
Reaction: ATP [extracellular region] + P2RX receptors [plasma membrane] => P2X purinoreceptors:ATP [plasma membrane]
Where:
  P2RX receptors = any of P2RX1 (P2X1), P2RX2, P2RX3, P2RX4, P2RX5, P2RX6, P2RX7
  P2X purinoreceptors:ATP = complex of ATP, P2RX receptors
PMID: 10228183, 12907444, 9606184
Leads on, in another pathway, to: P2X1-mediated entry of Ca++ from plasma (in Elevation of cytosolic Ca2+ levels)

(2) PAFAH2 hydrolyses PAF to lyso-PAF and acetate
Reaction: H2O [cytosol] + PAF [endoplasmic reticulum membrane] => lyso-PAF [endoplasmic reticulum membrane] + CH3COO- [cytosol]
Catalyst: PAFAH2 [endoplasmic reticulum membrane], 1-alkyl-2-acetylglycerophosphocholine esterase activity (EC 3.1.1.47)
Where:
  PAF = 2-O-acetyl-1-O-octadecyl-sn-glycero-3-phosphocholine
  lyso-PAF = 1-octadecylglycero-3-phosphocholine
  CH3COO- = acetic acid
PMID: 9494101, 25707358, 21882811

Members (sub-pathways included) (42): APOB, ATP2A2, ATP2A3, ATP2B1, ATP2B2, ATP2B4, IRAG1, ITPR1, ITPR2, ITPR3, LRP8, MAPK14, NCX1, NOS1, NOS2, P2RX2, P2RX3, P2RX4, P2RX5, P2RX6, P2RX7, P2X1, PAFAH2, PDE10A, PDE11A, PDE1A, PDE1B, PDE5, PDE9A, PECAM1, PLA2G4A, PRKG1, PRKG2, PTPN11, PTPN6, SLC8A2, SLC8A3, SRI, TRPC3, TRPC6, TRPC7, YRK